Thiamine diphosphate biosynthesis in Denitromonas halophila

Class: Cofactor biosynthesis. Proteins placed by automatic annotation (unreviewed entries).

Sub-pathway: thiamine phosphate from 4-amino-2-methyl-5-diphosphomethylpyrimidine and 4-methyl-5-(2-phosphoethyl)-thiazole
Step 1 of 1: thiamine phosphate synthase (EC 2.5.1.3). Genes: thiE (FHP91_01435, A0A557R2Q2)
  2-[(2R,5Z)-2-carboxy-4-methylthiazol-5(2H)-ylidene]ethyl phosphate + 4-amino-2-methyl-5-(diphosphooxymethyl)pyrimidine + 2 H(+) = thiamine phosphate + CO2 + diphosphate [RHEA:47844]
  4-methyl-5-(2-phosphooxyethyl)-thiazole + 4-amino-2-methyl-5-(diphosphooxymethyl)pyrimidine + H(+) = thiamine phosphate + diphosphate [RHEA:22328]
  2-(2-carboxy-4-methylthiazol-5-yl)ethyl phosphate + 4-amino-2-methyl-5-(diphosphooxymethyl)pyrimidine + 2 H(+) = thiamine phosphate + CO2 + diphosphate [RHEA:47848]

Sub-pathway: thiamine diphosphate from thiamine phosphate
Step 1 of 1: thiamine-phosphate kinase (EC 2.7.4.16). Genes: thiL (FHP91_13050, A0A557QPF5)
  thiamine phosphate + ATP = thiamine diphosphate + ADP [RHEA:15913]

Not placed at a step:
Member: thiazole synthase (EC 2.8.1.10). Genes: thiG (FHP91_06990, A0A557QX64), thiG (FHP91_03935, A0A557R0Y0)
  [ThiS sulfur-carrier protein]-C-terminal-Gly-aminoethanethioate + 2-iminoacetate + 1-deoxy-D-xylulose 5-phosphate = [ThiS sulfur-carrier protein]-C-terminal Gly-Gly + 2-[(2R,5Z)-2-carboxy-4-methylthiazol-5(2H)-ylidene]ethyl phosphate + 2 H2O + H(+) [RHEA:26297]
Other members. Genes: thiD (FHP91_13265, A0A557QN42), FHP91_01430 (A0A557R2L9)
